# Naphthalene degradation - Yersinia kristensenii
KEGG pathway yki00626
Organism: Yersinia kristensenii (Prokaryotes > Bacteria > Enterobacteria > Yersinia)
Genes are placed on KEGG's reference pathway by orthology. The organism may not use every step.
Class: Metabolism > Xenobiotics biodegradation and metabolism

## Reactions
1-Hydroxymethylnaphthalene => 1-Naphthaldehyde. 1-Hydroxymethylnaphthalene + NAD+ <=> 1-Naphthaldehyde + NADH + H+ (R06917, EC 1.1.1.1). Catalysed by S-(hydroxymethyl)glutathione dehydrogenase / alcohol dehydrogenase: HRD70_19070; acetaldehyde dehydrogenase / alcohol dehydrogenase: adhE (HRD70_16035).
(2-Naphthyl)methanol => 2-Naphthaldehyde. (2-Naphthyl)methanol + NAD+ <=> 2-Naphthaldehyde + NADH + H+ (R06927, EC 1.1.1.1). Catalysed by S-(hydroxymethyl)glutathione dehydrogenase / alcohol dehydrogenase: HRD70_19070; acetaldehyde dehydrogenase / alcohol dehydrogenase: adhE.
